Protoheme biosynthesis in Neoundibacterium parvum

Class: Porphyrin-containing compound metabolism. Proteins placed by automatic annotation (unreviewed entries).

Sub-pathway: protoheme from protoporphyrin-IX
Step 1 of 1: protoporphyrin ferrochelatase (EC 4.98.1.1); coproporphyrin ferrochelatase (EC 4.99.1.9). Genes: hemH (EJN92_14730, A0A3S9HM02)
  heme b + 2 H(+) = protoporphyrin IX + Fe(2+) [RHEA:22584]
  Fe-coproporphyrin III + 2 H(+) = coproporphyrin III + Fe(2+) [RHEA:49572]

Not placed at a step:
Other members. Genes: EJN92_18350 (A0A3S9HNU8)
